Carbohydrate-active enzymes of one genome, by CAZy family (locus or protein name [GenBank protein]).
Glycoside Hydrolases (GH) in 1 proteins; GlycosylTransferases (GT) in 2 proteins

GH24
  lysozyme murein hydrolase [UVF09903.1]
GTnc
  ORF [UVF09796.1]
  ORF [UVF09797.1]

Name of this entry: Escherichia phage pEC-M2929-1AR.1 isolate loose monkey feces.